Clusters of the STRING functional association network
Organism: Pseudomonas koreensis

Sodium:dicarboxylate symporter family, and L-serine biosynthetic process: gltP (Glutamate/aspartate:proton symporter GltP); sstT (Serine/threonine transporter SstT); ANH97676.1 (MFS transporter); ANI00553.1 (Phosphorylcholine phosphatase); ANI00554.1 (L-cystine transporter tcyP)
Mixed, incl. Gram-negative-bacterium-type cell outer membrane assembly, and Peptidoglycan metabolic process: bamE (Hypothetical protein); recO (DNA repair protein RecO); ANH96795.1 (Protein-disulfide isomerase); bamA (Outer membrane protein assembly factor BamA); ftsB (Cell division protein FtsB); ANH97104.1 (Hypothetical protein); ANH97440.1 (DNA mismatch repair protein MutS); ANH97441.1 (Hypothetical protein); ANH97442.1 (Isochorismatase); prmB (Ribosomal protein L3 N(5)-glutamine methyltransferase); ANH97689.1 (Hypothetical protein); ANH97690.1 (Peptidylprolyl isomerase); ANH97940.1 (Lytic transglycosylase); gloB (Hydroxyacylglutathione hydrolase); ANH97942.1 (SAM-dependent methyltransferase); ANH97945.1 (Lysine decarboxylase); ANH97946.1 (GNAT family acetyltransferase); ANH99126.1 (ABC transporter ATP-binding protein); ANH99127.1 (Lytic transglycosylase); bamB (Outer membrane protein assembly factor BamB); ANH99836.1 (GTP-binding protein); rsmI (16S rRNA (cytidine(1402)-2'-O)-methyltransferase); ANH99917.1 (Hypothetical protein); ANH99918.1 (YraN family protein); ANH99920.1 (Phospholipid-binding protein); ANH99921.1 (ClpXP protease specificity-enhancing factor); ANH99922.1 (Stringent starvation protein A); bamD (DNA transporter); ANI00339.1 (Molecular chaperone DjlA); ANI00340.1 (Mannose-1-phosphate guanylyltransferase); ANI00341.1 (Aminoglycoside phosphotransferase); lptD (LPS biosynthesis protein); surA (Molecular chaperone SurA); pdxA (4-hydroxythreonine-4-phosphate dehydrogenase PdxA); rsmA (16S rRNA (adenine(1518)-N(6)/adenine(1519)-N(6))- dimethyltransferase); apaG (Co2+/Mg2+ efflux protein ApaG); apaH (Bis(5'-nucleosyl)-tetraphosphatase (symmetrical)); glpE (Thiosulfate sulfurtransferase); ANI00349.1 (PrkA family serine protein kinase); ANI00350.1 (Hypothetical protein); ANI00351.1 (SpoVR family protein); cca (2',3'-cyclic phosphodiesterase); ANI00690.1 (Hypothetical protein)
Mixed, incl. Gram-negative-bacterium-type cell outer membrane assembly, and Peptidoglycan metabolic process: bamE (Hypothetical protein); recO (DNA repair protein RecO); bamA (Outer membrane protein assembly factor BamA); ftsB (Cell division protein FtsB); ANH97104.1 (Hypothetical protein); ANH97689.1 (Hypothetical protein); ANH97690.1 (Peptidylprolyl isomerase); ANH97940.1 (Lytic transglycosylase); gloB (Hydroxyacylglutathione hydrolase); ANH97942.1 (SAM-dependent methyltransferase); ANH97945.1 (Lysine decarboxylase); ANH97946.1 (GNAT family acetyltransferase); ANH99126.1 (ABC transporter ATP-binding protein); ANH99127.1 (Lytic transglycosylase); bamB (Outer membrane protein assembly factor BamB); ANH99836.1 (GTP-binding protein); rsmI (16S rRNA (cytidine(1402)-2'-O)-methyltransferase); ANH99917.1 (Hypothetical protein); ANH99918.1 (YraN family protein); ANH99920.1 (Phospholipid-binding protein); ANH99921.1 (ClpXP protease specificity-enhancing factor); ANH99922.1 (Stringent starvation protein A); bamD (DNA transporter); ANI00339.1 (Molecular chaperone DjlA); ANI00340.1 (Mannose-1-phosphate guanylyltransferase); ANI00341.1 (Aminoglycoside phosphotransferase); lptD (LPS biosynthesis protein); surA (Molecular chaperone SurA); pdxA (4-hydroxythreonine-4-phosphate dehydrogenase PdxA); rsmA (16S rRNA (adenine(1518)-N(6)/adenine(1519)-N(6))- dimethyltransferase); apaG (Co2+/Mg2+ efflux protein ApaG); apaH (Bis(5'-nucleosyl)-tetraphosphatase (symmetrical)); glpE (Thiosulfate sulfurtransferase); ANI00349.1 (PrkA family serine protein kinase); ANI00350.1 (Hypothetical protein); ANI00351.1 (SpoVR family protein); cca (2',3'-cyclic phosphodiesterase); ANI00690.1 (Hypothetical protein)
Peptide transport, and PPIC-type PPIASE domain: ANH96586.1 (Dipeptide ABC transporter ATP-binding protein); dppD (DppD and DppF are the ATP-binding components of the ABC dipeptide tran); ANH96588.1 (Peptide transporter); ANH96589.1 (Peptide ABC transporter permease); ANH96590.1 (Peptide ABC transporter substrate-binding protein); ANH96592.1 (Peptide ABC transporter substrate-binding protein); ANH96593.1 (Peptide ABC transporter substrate-binding protein); ANH96594.1 (Peptide ABC transporter substrate-binding protein); ANH96595.1 (Hypothetical protein); ANH97637.1 (Microcin ABC transporter ATP-binding protein); ANH97638.1 (ABC transporter permease); ANH97639.1 (Peptide ABC transporter permease); ANH97640.1 (ABC transporter substrate-binding protein); ANH97935.1 (Microcin ABC transporter ATP-binding protein); ANH97936.1 (ABC transporter permease); ANH97937.1 (Microcin ABC transporter permease); ANH97938.1 (Hypothetical protein); ANH97939.1 (ABC transporter substrate-binding protein); ANH98435.1 (Alpha/beta hydrolase); ANH98436.1 (Peptidylprolyl isomerase); ANH98437.1 (ABC transporter substrate-binding protein); ANH98438.1 (Peptide ABC transporter permease); ANH98439.1 (ABC transporter permease); ANH98440.1 (Microcin ABC transporter ATP-binding protein); ANH98441.1 (Sigma-54-dependent Fis family transcriptional regulator); ANH98442.1 (Transporter); ANH98443.1 (3-hydroxybutyrate dehydrogenase); ANI00722.1 (Peptide ABC transporter substrate-binding protein)
Peptide transport: ANH96586.1 (Dipeptide ABC transporter ATP-binding protein); dppD (DppD and DppF are the ATP-binding components of the ABC dipeptide tran); ANH96588.1 (Peptide transporter); ANH96589.1 (Peptide ABC transporter permease); ANH96590.1 (Peptide ABC transporter substrate-binding protein); ANH96592.1 (Peptide ABC transporter substrate-binding protein); ANH96593.1 (Peptide ABC transporter substrate-binding protein); ANH96594.1 (Peptide ABC transporter substrate-binding protein); ANH97637.1 (Microcin ABC transporter ATP-binding protein); ANH97638.1 (ABC transporter permease); ANH97639.1 (Peptide ABC transporter permease); ANH97640.1 (ABC transporter substrate-binding protein); ANH97935.1 (Microcin ABC transporter ATP-binding protein); ANH97936.1 (ABC transporter permease); ANH97937.1 (Microcin ABC transporter permease); ANH97938.1 (Hypothetical protein); ANH97939.1 (ABC transporter substrate-binding protein); ANH98437.1 (ABC transporter substrate-binding protein); ANH98438.1 (Peptide ABC transporter permease); ANH98439.1 (ABC transporter permease); ANH98440.1 (Microcin ABC transporter ATP-binding protein); ANI00722.1 (Peptide ABC transporter substrate-binding protein)
Peptide transport: ANH97637.1 (Microcin ABC transporter ATP-binding protein); ANH97638.1 (ABC transporter permease); ANH97639.1 (Peptide ABC transporter permease); ANH97640.1 (ABC transporter substrate-binding protein); ANH97935.1 (Microcin ABC transporter ATP-binding protein); ANH97936.1 (ABC transporter permease); ANH97937.1 (Microcin ABC transporter permease); ANH97938.1 (Hypothetical protein); ANH97939.1 (ABC transporter substrate-binding protein); ANH98437.1 (ABC transporter substrate-binding protein); ANH98438.1 (Peptide ABC transporter permease); ANH98439.1 (ABC transporter permease); ANH98440.1 (Microcin ABC transporter ATP-binding protein)
Peptide transport: ANH97935.1 (Microcin ABC transporter ATP-binding protein); ANH97936.1 (ABC transporter permease); ANH97937.1 (Microcin ABC transporter permease); ANH97938.1 (Hypothetical protein); ANH97939.1 (ABC transporter substrate-binding protein)
Mixed, incl. Gram-negative-bacterium-type cell outer membrane assembly, and Peptidoglycan turnover: bamE (Hypothetical protein); recO (DNA repair protein RecO); bamA (Outer membrane protein assembly factor BamA); ftsB (Cell division protein FtsB); ANH97104.1 (Hypothetical protein); bamB (Outer membrane protein assembly factor BamB); ANH99836.1 (GTP-binding protein); ANH99921.1 (ClpXP protease specificity-enhancing factor); ANH99922.1 (Stringent starvation protein A); bamD (DNA transporter); ANI00339.1 (Molecular chaperone DjlA); ANI00340.1 (Mannose-1-phosphate guanylyltransferase); ANI00341.1 (Aminoglycoside phosphotransferase); lptD (LPS biosynthesis protein); surA (Molecular chaperone SurA); pdxA (4-hydroxythreonine-4-phosphate dehydrogenase PdxA); rsmA (16S rRNA (adenine(1518)-N(6)/adenine(1519)-N(6))- dimethyltransferase); apaG (Co2+/Mg2+ efflux protein ApaG); apaH (Bis(5'-nucleosyl)-tetraphosphatase (symmetrical)); glpE (Thiosulfate sulfurtransferase); ANI00349.1 (PrkA family serine protein kinase); ANI00350.1 (Hypothetical protein); ANI00351.1 (SpoVR family protein); cca (2',3'-cyclic phosphodiesterase); ANI00690.1 (Hypothetical protein)
Mixed, incl. Peptidoglycan turnover, and Gram-negative-bacterium-type cell outer membrane assembly: ANI00339.1 (Molecular chaperone DjlA); ANI00340.1 (Mannose-1-phosphate guanylyltransferase); ANI00341.1 (Aminoglycoside phosphotransferase); lptD (LPS biosynthesis protein); surA (Molecular chaperone SurA); pdxA (4-hydroxythreonine-4-phosphate dehydrogenase PdxA); rsmA (16S rRNA (adenine(1518)-N(6)/adenine(1519)-N(6))- dimethyltransferase); apaG (Co2+/Mg2+ efflux protein ApaG); apaH (Bis(5'-nucleosyl)-tetraphosphatase (symmetrical)); glpE (Thiosulfate sulfurtransferase); ANI00349.1 (PrkA family serine protein kinase); ANI00350.1 (Hypothetical protein); ANI00351.1 (SpoVR family protein); cca (2',3'-cyclic phosphodiesterase)
Dipeptide transmembrane transport: ANH96586.1 (Dipeptide ABC transporter ATP-binding protein); dppD (DppD and DppF are the ATP-binding components of the ABC dipeptide tran); ANH96588.1 (Peptide transporter); ANH96589.1 (Peptide ABC transporter permease); ANH96590.1 (Peptide ABC transporter substrate-binding protein)
Mixed, incl. PPIC-type PPIASE domain, and Triglyceride lipase activity: ANH98435.1 (Alpha/beta hydrolase); ANH98436.1 (Peptidylprolyl isomerase); ANH98441.1 (Sigma-54-dependent Fis family transcriptional regulator); ANH98442.1 (Transporter); ANH98443.1 (3-hydroxybutyrate dehydrogenase)
Mixed, incl. SurA N-terminal domain, and Peptidoglycan turnover: ANI00339.1 (Molecular chaperone DjlA); ANI00340.1 (Mannose-1-phosphate guanylyltransferase); ANI00341.1 (Aminoglycoside phosphotransferase); lptD (LPS biosynthesis protein); surA (Molecular chaperone SurA); pdxA (4-hydroxythreonine-4-phosphate dehydrogenase PdxA); rsmA (16S rRNA (adenine(1518)-N(6)/adenine(1519)-N(6))- dimethyltransferase)
Mixed, incl. Toxin-antitoxin complex, and DNA modification: ANH95980.1 (Type I restriction-modification system subunit M); ANH95981.1 (Anticodon nuclease); ANH95982.1 (Restriction endonuclease subunit R); ANI00888.1 (DEAD/DEAH box helicase); ANH95983.1 (Transcriptional regulator); ANH95984.1 (Hypothetical protein); ANI00889.1 (Hypothetical protein); ANH95985.1 (Hypothetical protein); ANH95986.1 (Restriction endonuclease); ANH96044.1 (Hypothetical protein); ANH96045.1 (Hypothetical protein); ANH96106.1 (Hypothetical protein); ANH96107.1 (Hypothetical protein); ANH96108.1 (Alpha/beta hydrolase); ANH96109.1 (Hypothetical protein); ANH96110.1 (Hypothetical protein); ANH96111.1 (Hypothetical protein); ANH96234.1 (Hypothetical protein); ANH96235.1 (Transcriptional regulator); ANH96389.1 (Addiction module antitoxin); ANH96390.1 (Addiction module protein); ANH96483.1 (Hypothetical protein); ANH96484.1 (Hypothetical protein); ANH96485.1 (Transcriptional regulator); ANH97316.1 (Hypothetical protein); ANH97317.1 (CopG family transcriptional regulator); ANH97469.1 (Hypothetical protein); ANH97544.1 (Twitching motility protein PilT); ANI00927.1 (Prevent-host-death protein); ANH97545.1 (Hypothetical protein); ANH97546.1 (Phosphoesterase); ANH97655.1 (TIGR02646 family protein); ANH97656.1 (ATP-binding protein); ANH98002.1 (Kinase); ANH98003.1 (Hypothetical protein); ANH98855.1 (Antitoxin); A8L59_17990 (Hypothetical protein); ANH99219.1 (Hypothetical protein); ANH99220.1 (Hypothetical protein); ANH99230.1 (Hypothetical protein); ANH99231.1 (Hypothetical protein); ANH99232.1 (Hypothetical protein); ANH99233.1 (Hypothetical protein); ANH99234.1 (Hypothetical protein); ANH99235.1 (Hypothetical protein); ANH99240.1 (ATPase); ANH99241.1 (Hypothetical protein); ANH99242.1 (DNA helicase UvrD); ANI00994.1 (ATP-dependent endonuclease); ANH99876.1 (Transcriptional regulator); ANH99877.1 (Toxin)
Mixed, incl. Toxin-antitoxin complex, and DNA modification: ANH95980.1 (Type I restriction-modification system subunit M); ANH95981.1 (Anticodon nuclease); ANH95982.1 (Restriction endonuclease subunit R); ANI00888.1 (DEAD/DEAH box helicase); ANH95983.1 (Transcriptional regulator); ANH95984.1 (Hypothetical protein); ANI00889.1 (Hypothetical protein); ANH95985.1 (Hypothetical protein); ANH95986.1 (Restriction endonuclease); ANH96044.1 (Hypothetical protein); ANH96045.1 (Hypothetical protein); ANH96106.1 (Hypothetical protein); ANH96107.1 (Hypothetical protein); ANH96108.1 (Alpha/beta hydrolase); ANH96109.1 (Hypothetical protein); ANH96110.1 (Hypothetical protein); ANH96111.1 (Hypothetical protein); ANH96234.1 (Hypothetical protein); ANH96235.1 (Transcriptional regulator); ANH96389.1 (Addiction module antitoxin); ANH96390.1 (Addiction module protein); ANH96483.1 (Hypothetical protein); ANH96484.1 (Hypothetical protein); ANH96485.1 (Transcriptional regulator); ANH97316.1 (Hypothetical protein); ANH97317.1 (CopG family transcriptional regulator); ANH97544.1 (Twitching motility protein PilT); ANI00927.1 (Prevent-host-death protein); ANH97545.1 (Hypothetical protein); ANH97546.1 (Phosphoesterase); ANH97655.1 (TIGR02646 family protein); ANH97656.1 (ATP-binding protein); ANH98855.1 (Antitoxin); A8L59_17990 (Hypothetical protein); ANH99219.1 (Hypothetical protein); ANH99220.1 (Hypothetical protein); ANH99240.1 (ATPase); ANH99241.1 (Hypothetical protein); ANH99242.1 (DNA helicase UvrD); ANI00994.1 (ATP-dependent endonuclease); ANH99876.1 (Transcriptional regulator); ANH99877.1 (Toxin)
Mixed, incl. Toxin-antitoxin complex, and DNA modification: ANH95980.1 (Type I restriction-modification system subunit M); ANH95981.1 (Anticodon nuclease); ANH95982.1 (Restriction endonuclease subunit R); ANI00888.1 (DEAD/DEAH box helicase); ANH95983.1 (Transcriptional regulator); ANH95984.1 (Hypothetical protein); ANI00889.1 (Hypothetical protein); ANH95985.1 (Hypothetical protein); ANH95986.1 (Restriction endonuclease); ANH96044.1 (Hypothetical protein); ANH96045.1 (Hypothetical protein); ANH96106.1 (Hypothetical protein); ANH96107.1 (Hypothetical protein); ANH96108.1 (Alpha/beta hydrolase); ANH96109.1 (Hypothetical protein); ANH96110.1 (Hypothetical protein); ANH96111.1 (Hypothetical protein); ANH96234.1 (Hypothetical protein); ANH96235.1 (Transcriptional regulator); ANH96389.1 (Addiction module antitoxin); ANH96390.1 (Addiction module protein); ANH97316.1 (Hypothetical protein); ANH97317.1 (CopG family transcriptional regulator); ANH97544.1 (Twitching motility protein PilT); ANI00927.1 (Prevent-host-death protein); ANH97545.1 (Hypothetical protein); ANH97546.1 (Phosphoesterase); ANH97655.1 (TIGR02646 family protein); ANH97656.1 (ATP-binding protein); ANH98855.1 (Antitoxin); A8L59_17990 (Hypothetical protein); ANH99219.1 (Hypothetical protein); ANH99220.1 (Hypothetical protein); ANH99242.1 (DNA helicase UvrD); ANI00994.1 (ATP-dependent endonuclease); ANH99876.1 (Transcriptional regulator); ANH99877.1 (Toxin)
Mixed, incl. Toxin-antitoxin complex, and Toxin activity: ANH96044.1 (Hypothetical protein); ANH96045.1 (Hypothetical protein); ANH96106.1 (Hypothetical protein); ANH96107.1 (Hypothetical protein); ANH96108.1 (Alpha/beta hydrolase); ANH96109.1 (Hypothetical protein); ANH96110.1 (Hypothetical protein); ANH96111.1 (Hypothetical protein); ANH96234.1 (Hypothetical protein); ANH96235.1 (Transcriptional regulator); ANH96389.1 (Addiction module antitoxin); ANH96390.1 (Addiction module protein); ANH97316.1 (Hypothetical protein); ANH97317.1 (CopG family transcriptional regulator); ANH97544.1 (Twitching motility protein PilT); ANI00927.1 (Prevent-host-death protein); ANH97545.1 (Hypothetical protein); ANH97546.1 (Phosphoesterase); ANH97655.1 (TIGR02646 family protein); ANH97656.1 (ATP-binding protein); ANH98855.1 (Antitoxin); ANH99876.1 (Transcriptional regulator); ANH99877.1 (Toxin)
Toxin-antitoxin complex, and DNA synthesis involved in DNA repair: ANH96044.1 (Hypothetical protein); ANH96045.1 (Hypothetical protein); ANH96234.1 (Hypothetical protein); ANH96235.1 (Transcriptional regulator); ANH96389.1 (Addiction module antitoxin); ANH96390.1 (Addiction module protein); ANH97316.1 (Hypothetical protein); ANH97317.1 (CopG family transcriptional regulator); ANH97655.1 (TIGR02646 family protein); ANH97656.1 (ATP-binding protein); ANH98855.1 (Antitoxin); ANH99876.1 (Transcriptional regulator); ANH99877.1 (Toxin)
Toxin-antitoxin complex: ANH96234.1 (Hypothetical protein); ANH96235.1 (Transcriptional regulator); ANH96389.1 (Addiction module antitoxin); ANH96390.1 (Addiction module protein); ANH98855.1 (Antitoxin); ANH99876.1 (Transcriptional regulator); ANH99877.1 (Toxin)
Mixed, incl. Serine aminopeptidase, S33, and Protein of unknown function (DUF1375): ANH96106.1 (Hypothetical protein); ANH96107.1 (Hypothetical protein); ANH96108.1 (Alpha/beta hydrolase); ANH96109.1 (Hypothetical protein); ANH96110.1 (Hypothetical protein); ANH96111.1 (Hypothetical protein)
Mixed, incl. DNA restriction-modification system, and UvrD-like helicase C-terminal domain: ANH95980.1 (Type I restriction-modification system subunit M); ANH95981.1 (Anticodon nuclease); ANH95982.1 (Restriction endonuclease subunit R); ANI00888.1 (DEAD/DEAH box helicase); ANH95983.1 (Transcriptional regulator); ANH95984.1 (Hypothetical protein); ANI00889.1 (Hypothetical protein); ANH95985.1 (Hypothetical protein); ANH95986.1 (Restriction endonuclease); ANH99242.1 (DNA helicase UvrD); ANI00994.1 (ATP-dependent endonuclease)
Mixed, incl. DNA restriction-modification system, and UvrD-like helicase C-terminal domain: ANH95980.1 (Type I restriction-modification system subunit M); ANH95981.1 (Anticodon nuclease); ANH95982.1 (Restriction endonuclease subunit R); ANI00888.1 (DEAD/DEAH box helicase); ANH99242.1 (DNA helicase UvrD); ANI00994.1 (ATP-dependent endonuclease)
Mixed, incl. Helix-turn-helix XRE-family like proteins, and Extracellular region: ANH96483.1 (Hypothetical protein); ANH96484.1 (Hypothetical protein); ANH96485.1 (Transcriptional regulator); ANH99240.1 (ATPase); ANH99241.1 (Hypothetical protein)
Mostly uncharacterized, incl. RimK-like ATP-grasp domain: ANH99230.1 (Hypothetical protein); ANH99231.1 (Hypothetical protein); ANH99232.1 (Hypothetical protein); ANH99233.1 (Hypothetical protein); ANH99234.1 (Hypothetical protein); ANH99235.1 (Hypothetical protein)
Mixed, incl. Exonuclease activity, and protein-DNA complex: ANH98971.1 (Hypothetical protein); ANH98972.1 (Hypothetical protein); ANH98973.1 (Hypothetical protein); ANH98974.1 (Hypothetical protein); ANH98975.1 (Hypothetical protein); ANH98976.1 (Phage recombination protein Bet); ANH98977.1 (Heme peroxidase)
DNA integration: A8L59_00930 (Hypothetical protein); ANH99214.1 (Hypothetical protein); ANH99215.1 (Hypothetical protein); ANH99216.1 (Hypothetical protein); ANH99217.1 (Hypothetical protein)
Mixed, incl. PhoD-like phosphatase: ANH99860.1 (Hypothetical protein); ANH99861.1 (Hypothetical protein); ANH99862.1 (Hypothetical protein); ANH99863.1 (Hypothetical protein); ANH99864.1 (Hypothetical protein)
Mixed, incl. Hydrolase activity, acting on carbon-nitrogen (but not peptide) bonds: ANH96064.1 (Hypothetical protein); ANH96065.1 (Hypothetical protein); ANH96066.1 (Hypothetical protein); ANH96067.1 (Hypothetical protein); ANH96068.1 (Polysaccharide deacetylase)
Mostly uncharacterized, incl. HNH nucleases: ANH98984.1 (Hypothetical protein); A8L59_16710 (Hypothetical protein); ANH98985.1 (Hypothetical protein); ANH98986.1 (HNH endonuclease); ANH98987.1 (Hypothetical protein); ANH98988.1 (Hypothetical protein); ANH98989.1 (Hypothetical protein); ANH98990.1 (Hypothetical protein)
Uncharacterized: ANI00996.1 (Hypothetical protein); ANH99245.1 (Hypothetical protein); ANH99246.1 (Hypothetical protein); ANH99247.1 (Hypothetical protein); ANH99248.1 (DNA-binding protein)
Mixed, incl. Protein insertion into membrane, and Regulation of protein catabolic process: bamE (Hypothetical protein); recO (DNA repair protein RecO); bamA (Outer membrane protein assembly factor BamA); ftsB (Cell division protein FtsB); ANH97104.1 (Hypothetical protein); bamB (Outer membrane protein assembly factor BamB); ANH99836.1 (GTP-binding protein); ANH99921.1 (ClpXP protease specificity-enhancing factor); ANH99922.1 (Stringent starvation protein A); bamD (DNA transporter); ANI00690.1 (Hypothetical protein)
Uncharacterized: ANH98953.1 (Proteasome subunit beta); ANH98954.1 (Hypothetical protein); ANH98955.1 (Hypothetical protein); ANH98956.1 (Hypothetical protein); ANI00984.1 (MFS transporter)
Protein insertion into membrane: bamE (Hypothetical protein); bamA (Outer membrane protein assembly factor BamA); ANH97104.1 (Hypothetical protein); bamB (Outer membrane protein assembly factor BamB); ANH99836.1 (GTP-binding protein); bamD (DNA transporter)
Mixed, incl. Regulation of protein catabolic process, and Glutathione S-transferase, C-terminal domain: recO (DNA repair protein RecO); ftsB (Cell division protein FtsB); ANH99921.1 (ClpXP protease specificity-enhancing factor); ANH99922.1 (Stringent starvation protein A); ANI00690.1 (Hypothetical protein)
Mixed, incl. Hydroxyacylglutathione hydrolase activity, and Methyltransferase domain: ANH97940.1 (Lytic transglycosylase); gloB (Hydroxyacylglutathione hydrolase); ANH97942.1 (SAM-dependent methyltransferase); ANH97945.1 (Lysine decarboxylase); ANH97946.1 (GNAT family acetyltransferase)
Mixed, incl. Thioredoxin-like domain, and DNA methylation on adenine: ANH96795.1 (Protein-disulfide isomerase); ANH97440.1 (DNA mismatch repair protein MutS); ANH97441.1 (Hypothetical protein); ANH97442.1 (Isochorismatase); prmB (Ribosomal protein L3 N(5)-glutamine methyltransferase)
Iron-sulfur cluster assembly, and Sulfurtransferase TusA: nfuA (Fe/S biogenesis protein NfuA); tusA (tRNA 2-thiouridine(34) synthase TusA); ANH99149.1 (Class V aminotransferase); ANH99833.1 (Aminotransferase); ANH99839.1 (Cro/Cl family transcriptional regulator); ANH99840.1 (Type IV pilus biogenesis/stability protein PilW); rlmN (23S rRNA (adenine(2503)-C(2))-methyltransferase); iscX (Fe-S assembly protein IscX); fdx (Ferredoxin, 2Fe-2S type, ISC system); hscA (Fe-S protein assembly chaperone HscA); hscB (Co-chaperone HscB); iscA (Iron-sulfur cluster assembly protein IscA); ANH99848.1 (Fe-S cluster assembly scaffold IscU); iscS (Cysteine desulfurase IscS); iscR (Fe-S cluster assembly transcriptional regulator IscR); erpA (Iron-sulfur cluster insertion protein ErpA); cyaY (Iron donor protein CyaY)
Iron-sulfur cluster assembly: nfuA (Fe/S biogenesis protein NfuA); ANH99149.1 (Class V aminotransferase); iscX (Fe-S assembly protein IscX); fdx (Ferredoxin, 2Fe-2S type, ISC system); hscA (Fe-S protein assembly chaperone HscA); hscB (Co-chaperone HscB); iscA (Iron-sulfur cluster assembly protein IscA); ANH99848.1 (Fe-S cluster assembly scaffold IscU); iscS (Cysteine desulfurase IscS); iscR (Fe-S cluster assembly transcriptional regulator IscR); cyaY (Iron donor protein CyaY)
Iron-sulfur cluster assembly: iscX (Fe-S assembly protein IscX); fdx (Ferredoxin, 2Fe-2S type, ISC system); hscA (Fe-S protein assembly chaperone HscA); hscB (Co-chaperone HscB); iscA (Iron-sulfur cluster assembly protein IscA)
Mixed, incl. Phospholipid metabolism, and Glycerophospholipid metabolism: ANH95823.1 (Glycerol acyltransferase); ANH96187.1 (1-(5-phosphoribosyl)-5-((5- phosphoribosylamino)methylideneamino)imida); psd (Phosphatidylserine decarboxylase); plsB (Glycerol-3-phosphate 1-O-acyltransferase); ANI00915.1 (Damage-inducible protein CinA); ANH96947.1 (Diacylglycerol kinase); ANH98429.1 (CDP-diacylglycerol--glycerol-3-phosphate 3-phosphatidyltransferase); ANH98572.1 (Hypothetical protein); ANH98771.1 (Phosphatidylcholine synthase); plsX (Phosphate acyltransferase); gpsA (Glycerol-3-phosphate dehydrogenase); ANH99741.1 (ATP-binding protein); pssA-2 (CDP-diacylglycerol--serine O-phosphatidyltransferase); ANI00169.1 (Hypothetical protein); miaB (tRNA (N6-isopentenyl adenosine(37)-C2)-methylthiotransferase MiaB); ANI00171.1 (ATP-binding protein); ybeY (rRNA maturation RNase YbeY); ANI00173.1 (Magnesium/cobalt efflux protein); lnt (Apolipoprotein N-acyltransferase); plsY (Glycerol-3-phosphate acyltransferase)
